Translation factors in Echinicola vietnamensis DSM 17526

Genome GCF_000325705.1 (Bacteroidota); 12 of 21 orthologous groups present.

- SUI1, Translation initiation factor 1 (eIF-1/SUI1) (COG0023): ECHVI_RS12015 (WP_041739761.1, 118 aa)
- TufA, Translation elongation factor EF-Tu, a GTPase (COG0050): ECHVI_RS01325 (WP_015264131.1, 395 aa)
- Pth, Peptidyl-tRNA hydrolase (COG0193; EC 3.1.1.29): ECHVI_RS22400 (WP_015268293.1, 186 aa)
- PrfA, Protein chain release factor RF1 (COG0216): ECHVI_RS07075 (WP_015265274.1, 358 aa)
- Efp, Translation elongation factor P (EF-P)/translation initiation factor 5A (eIF-5A) (COG0231): ECHVI_RS00925 (WP_015264054.1, 187 aa)
- Tsf, Translation elongation factor EF-Ts (COG0264): ECHVI_RS00245 (WP_015263923.1, 276 aa)
- InfC, Translation initiation factor IF-3 (COG0290): ECHVI_RS16670 (WP_015267191.1, 183 aa)
- InfA, Translation initiation factor IF-1 (COG0361): ECHVI_RS01140 (WP_015264095.1, 72 aa)
- FusA, Translation elongation factor EF-G, a GTPase (COG0480): ECHVI_RS01260 (WP_015264119.1, 706 aa)
- InfB, Translation initiation factor IF-2, a GTPase (COG0532): ECHVI_RS03440 (WP_015264552.1, 999 aa)
- PrfB, Protein chain release factor PrfB (COG1186): ECHVI_RS10745 (WP_015266008.1, 366 aa), ECHVI_RS14365 (WP_015266733.1, 138 aa)
- PrfC, Peptide chain release factor RF-3 (COG4108): ECHVI_RS02820 (WP_041738278.1, 526 aa)
Not found in this genome: SUI2 (COG1093), GCD2 (COG1184), eRF1 (COG1503), GCD7 (COG1601), TIF6 (COG1976), EFB1 (COG2092), SelB (COG3276), TEF1 (COG5256), GCD11 (COG5257)
